# Sulfur metabolism - Simkania negevensis
KEGG pathway sng00920
Organism: Simkania negevensis (Prokaryotes > Bacteria > Chlamydiota > Simkania)
Derived from the reference map by orthology, which does not show that the pathway is active here.
Class: Metabolism > Energy metabolism

[Reactions]
Sulfite <=> Hydrogen sulfide. Hydrogen sulfide + 3 NADP+ + 3 H2O <=> Sulfite + 3 NADPH + 3 H+ (R00858, EC 1.8.1.2). Catalysed by sulfite reductase (NADPH) flavoprotein alpha-component: cysJ (SNE_A21970).
